# Nutrient uptake > metal homeostasis > iron > long-distance iron transport

Organism: Triticum aestivum
Source: MapMan bin assignment (PLAZA 5.0)

Nutrient uptake > metal homeostasis > iron > long-distance iron transport > ferric-citrate complex transporter (FRD) (6):
- LOC123098240 (protein DETOXIFICATION 42)
- LOC123137373 (protein DETOXIFICATION 42)
- LOC123085162 (protein DETOXIFICATION 42)
- LOC123060391 (protein DETOXIFICATION 42)
- LOC101290670 (protein DETOXIFICATION 42)
- LOC123182400 (protein DETOXIFICATION 42)

Nutrient uptake > metal homeostasis > iron > long-distance iron transport > ferric cation chelator protein (FPN) (6):
LOC123166198, LOC123100473, LOC123162744, LOC123093608, LOC123151714, LOC123108304

Nutrient uptake > metal homeostasis > iron > long-distance iron transport > metal chelator nicotianamine transporter (TCR) (9):
LOC123137665 LOC123051400 LOC123181561 LOC123127330 LOC123111156 LOC123127953 TraesCS5D03G0344400 LOC123106818 LOC123145050

Identifier: 25.4.2.5
Parent bin: Nutrient uptake > metal homeostasis > iron
Child terms with annotated genes: Nutrient uptake > metal homeostasis > iron > long-distance iron transport > ferric-citrate complex transporter (FRD) (6); Nutrient uptake > metal homeostasis > iron > long-distance iron transport > ferric cation chelator protein (FPN) (6); Nutrient uptake > metal homeostasis > iron > long-distance iron transport > metal chelator nicotianamine transporter (TCR) (9)
